DTMP biosynthesis via salvage pathway in Labrys okinawensis

Class: Pyrimidine metabolism. Proteins placed by automatic annotation (unreviewed entries).

Sub-pathway: dTMP from thymine
Step 1 of 2: thymidine phosphorylase (EC 2.4.2.4); pyrimidine-nucleoside phosphorylase (EC 2.4.2.2). Genes: deoA (C5L14_22730, A0A2S9Q7D5)
  thymidine + phosphate = 2-deoxy-alpha-D-ribose 1-phosphate + thymine [RHEA:16037]
